Pathway: Other glycan degradation - Bifidobacterium bifidum S17
KEGG pathway bbi00511
Organism: Bifidobacterium bifidum S17 (Prokaryotes > Bacteria > Actinomycetota > Bifidobacterium)
Derived from the reference map by orthology, which does not show that the pathway is active here.
Class: Metabolism > Glycan biosynthesis and metabolism

Genes:
* BBIF_1734: sialidase [K01186; EC 3.2.1.18]
* BBIF_1733: sialidase [K01186; EC 3.2.1.18]
* BBIF_0507: beta-galactosidase BbgIII [K01190; EC 3.2.1.23]
* lacZ3 (BBIF_1406): Beta-galactosidase [K01190; EC 3.2.1.23]
* lacZ1 (BBIF_0188): beta-galactosidase P1 [K01190; EC 3.2.1.23]
* BBIF_1382: conserved hypothetical protein containing bacterial Ig-like domain (group 2) [K12373; EC 3.2.1.52]
* BBIF_1476: conserved hypothetical protein containing bacterial Ig-like domain [K12373; EC 3.2.1.52]
* nagZ (BBIF_0963): beta_N-acetylhexosaminidase [K12373; EC 3.2.1.52]
* BBIF_1317: alpha-L-fucosidase [K01206; EC 3.2.1.51]
* BBIF_0215: cell wall protein containing Ig-like domains (group2 and 3) [K15923; EC 3.2.1.51]
